# Protein homeostasis > ubiquitin-proteasome system > membrane-associated protein degradation > ER-associated protein degradation (ERAD) > delivery to proteasome > ubiquitin shuttling factor (RAD23)

Organism: Brachypodium distachyon
Source: MapMan bin assignment (PLAZA 5.0)

Genes assigned to this bin (5):
LOC100830156, LOC112271456, LOC100823267, LOC100838271, LOC100823797

Identifier: 19.2.4.2.4.1
Parent bin: Protein homeostasis > ubiquitin-proteasome system > membrane-associated protein degradation > ER-associated protein degradation (ERAD) > delivery to proteasome
